Organism: Solanum tuberosum
Source: MapMan bin assignment (PLAZA 5.0)

Hydroxy-tetrahydrodihydrodipicolinate synthase (2):
- LOC102581931 (4-hydroxy-tetrahydrodipicolinate synthase, chloroplastic-like)
- LOC102582563 (4-hydroxy-tetrahydrodipicolinate synthase, chloroplastic)

Hydroxy-tetrahydrodihydrodipicolinate reductase (1):
- PGSC0003DMG400028592

LL-diaminopimelate aminotransferase (1):
LOC102597847

Diaminopimelate decarboxylase (1):
- LOC102593561 (diaminopimelate decarboxylase 1, chloroplastic-like)

MapMan bin: Amino acid metabolism > biosynthesis > aspartate family > aspartate-derived amino acids > lysine
Identifier: 4.1.2.2.3
Parent bin: Amino acid metabolism > biosynthesis > aspartate family > aspartate-derived amino acids
Child terms with annotated genes: Amino acid metabolism > biosynthesis > aspartate family > aspartate-derived amino acids > lysine > hydroxy-tetrahydrodihydrodipicolinate synthase (2); Amino acid metabolism > biosynthesis > aspartate family > aspartate-derived amino acids > lysine > hydroxy-tetrahydrodihydrodipicolinate reductase (1); Amino acid metabolism > biosynthesis > aspartate family > aspartate-derived amino acids > lysine > LL-diaminopimelate aminotransferase (1); Amino acid metabolism > biosynthesis > aspartate family > aspartate-derived amino acids > lysine > diaminopimelate decarboxylase (1)
